L-proline biosynthesis in Fusarium tjaetaba

Class: Amino-acid biosynthesis. Proteins placed by automatic annotation (unreviewed entries).

Sub-pathway: L-glutamate 5-semialdehyde from L-glutamate
Step 2 of 2: glutamate-5-semialdehyde dehydrogenase (EC 1.2.1.41). Genes: FTJAE_11733 (A0A8H5QSQ4)
  L-glutamate 5-semialdehyde + phosphate + NADP(+) = L-glutamyl 5-phosphate + NADPH + H(+) [RHEA:19541]

Sub-pathway: L-glutamate 5-semialdehyde from L-ornithine
Step 1 of 1: ornithine aminotransferase (EC 2.6.1.13). Genes: FTJAE_161 (A0A8H5SDV2), FTJAE_42 (A0A8H5WAY8)
  a 2-oxocarboxylate + L-ornithine = L-glutamate 5-semialdehyde + an L-alpha-amino acid [RHEA:13877]

Sub-pathway: L-proline from L-glutamate 5-semialdehyde
Step 1 of 1: pyrroline-5-carboxylate reductase (EC 1.5.1.2). Genes: FTJAE_8643 (A0A8H5RA02), FTJAE_3933 (A0A8H5RW14)
  L-proline + NADP(+) = (S)-1-pyrroline-5-carboxylate + NADPH + 2 H(+) [RHEA:14109]
